Organism: Canis lupus familiaris

Ligands in cell-cell communication lists:
- NLGN2: listed by ConnectomeDB2025; inferred from the human pair; PMID 29742426

Receptor: LHFPL4